One subsystem of EMBL GEMs Lactobacillus hayakitensis DSM 18933 JCM 14209, a genome-scale metabolic model of Lactobacillus hayakitensis DSM 18933 JCM 14209: 19 reactions and 22 genes.
The model file names no subsystems; reactions are grouped by the subsystem or pathway that their identifiers have in BiGG, VMH, KEGG or MetaCyc, so a group may be only a fragment of its pathway.

- Ethanol + NADP+ <=> Acetaldehyde + H+ + NADPH in the cytosol. Alcohol dehydrogenase (ethanol, NADP) (EC 1.1.1.1, 1.1.1.184, 1.1.1.2), encoded by WP_025022674.1 or WP_025022715.1.
- D-Glycerate 2-phosphate <=> H2O + Phosphoenolpyruvate in the cytosol. Enolase (EC 4.2.1.11), encoded by WP_025022099.1.
- ADP + H+ + Phosphoenolpyruvate => ATP + Pyruvate in the cytosol. Pyruvate kinase (EC 2.7.1.40), encoded by WP_025022497.1.
- L-Lactate + NAD+ <=> H+ + NADH + Pyruvate in the cytosol. L-lactate dehydrogenase (EC 1.1.1.27), encoded by WP_025022426.1.
- CoA + NAD+ + Pyruvate => Acetyl-CoA + CO2 + NADH in the cytosol. Pyruvate dehydrogenase (EC 2.3.1.12), encoded by (WP_025022686.1 and WP_025022687.1 and WP_025022688.1) or (WP_025022685.1 and WP_025022686.1 and WP_025022687.1 and WP_025022688.1).
- NAD+ + Dihydrolipolprotein => H+ + NADH + Lipoylprotein in the cytosol. Glycine-cleavage complex (EC 1.8.1.4), encoded by WP_025022688.1 or WP_025022992.1.
- D-Glycerate 2-phosphate <=> 3-Phospho-D-glycerate in the cytosol. Phosphoglycerate mutase (EC 5.4.2.12), encoded by WP_025021767.1 or WP_025021808.1 or WP_025022413.1.
- 3-Phospho-D-glycerate + ATP <=> 3-Phospho-D-glyceroyl phosphate + ADP in the cytosol. Phosphoglycerate kinase (EC 2.7.2.3), encoded by WP_025022101.1.
- Glyceraldehyde 3-phosphate + NAD+ + Phosphate <=> 3-Phospho-D-glyceroyl phosphate + H+ + NADH in the cytosol. Glyceraldehyde-3-phosphate dehydrogenase (EC 1.2.1.59), encoded by WP_025022102.1.
- D-Fructose 6-phosphate <=> Dihydroxyacetone + Glyceraldehyde 3-phosphate in the cytosol. Fructose 6-phosphate aldolase (EC 4.1.2), no gene assigned.
- D-Fructose 1,6-bisphosphate <=> Dihydroxyacetone phosphate + Glyceraldehyde 3-phosphate in the cytosol. Fructose-bisphosphate aldolase (EC 4.1.2.13), encoded by WP_025022546.1.
- Dihydroxyacetone phosphate <=> Glyceraldehyde 3-phosphate in the cytosol. Triose-phosphate isomerase (EC 5.3.1.1), encoded by WP_035519834.1.
- D-Glucose 6-phosphate + H2O => D-Glucose + Phosphate in the cytosol. Glucose-6-phosphate phosphatase (EC 3.1.3.9), encoded by WP_035519892.1.
- ATP + D-Glucose => ADP + D-Glucose 6-phosphate + H+ in the cytosol. Hexokinase (D-glucose:ATP) (EC 2.7.1.2), encoded by WP_025021834.1.
- D-Glucose 6-phosphate <=> D-Fructose 6-phosphate in the cytosol. Glucose-6-phosphate isomerase (EC 5.3.1.9), encoded by WP_025022352.1.
- ATP + D-Fructose 6-phosphate => ADP + D-Fructose 1,6-bisphosphate + H+ in the cytosol. Phosphofructokinase (EC 2.7.1.11), encoded by WP_025022498.1.
- Glycogen + Phosphate => D-Glucose 1-phosphate in the cytosol. Glycogen phosphorylase, no gene assigned.
- ATP + D-Glucose 1-phosphate + H+ => ADPglucose + Diphosphate in the cytosol. Glucose-1-phosphate adenylyltransferase (EC 2.7.7.27), encoded by WP_025022387.1.
- ADPglucose => ADP + Glycogen + H+ in the cytosol. Glycogen synthase (ADPGlc) (EC 2.4.1.21), no gene assigned.

Genes: WP_025022674.1, WP_025022715.1, WP_025022099.1, WP_025022546.1, WP_035519892.1, WP_025022102.1, WP_025022688.1, WP_025022992.1, WP_025022387.1, WP_025021834.1, WP_025022426.1, WP_025022686.1, WP_025022687.1, WP_025022685.1, WP_025022498.1, WP_025022352.1, WP_025022101.1, WP_025021767.1, WP_025021808.1, WP_025022413.1, WP_025022497.1, WP_035519834.1

Subsystem: Glycolysis / Gluconeogenesis